Pathway: RNA polymerase - Thermoactinomyces vulgaris
KEGG pathway tvu03020
Organism: Thermoactinomyces vulgaris (Prokaryotes > Bacteria > Bacilli > Thermoactinomyces)
The steps and any description are KEGG's general ones. This genome's genes are matched to them by orthology.
Class: Genetic Information Processing > Transcription

[Genes]
rpoB (AB849_004005): DNA-directed RNA polymerase subunit beta [K03043; EC 2.7.7.6]
rpoC (AB849_004000): DNA-directed RNA polymerase subunit beta' [K03046; EC 2.7.7.6]
AB849_003815: DNA-directed RNA polymerase subunit alpha [K03040; EC 2.7.7.6]
AB849_009700: DNA-directed RNA polymerase subunit omega [K03060; EC 2.7.7.6]
rpoE (AB849_005210): DNA-directed RNA polymerase subunit delta [K03048]
